Organism: Intestinimonas butyriciproducens AF211, genome GCF_001454945.1 (Clostridia); 4 of 7 orthologous groups of one pathway present.

- RidA, Enamine deaminase RidA (COG0251; EC 3.5.99.10): IB211_RS11485 (WP_033118348.1, 126 aa), IB211_RS15435 (WP_033118252.1, 128 aa)
- NfnB, Malonic semialdehyde reductase (COG0778; EC 1.1.1.298): IB211_RS02875 (WP_058117061.1, 196 aa), IB211_RS05340 (WP_058117401.1, 174 aa), IB211_RS08605 (WP_058117803.1, 197 aa), IB211_RS10670 (WP_193788514.1, 188 aa), IB211_RS11040 (WP_033118222.1, 196 aa), IB211_RS11925 (WP_058118232.1, 225 aa), IB211_RS13955 (WP_058118459.1, 251 aa), IB211_RS14890 (WP_058118574.1, 178 aa), IB211_RS15255 (WP_058118618.1, 246 aa), IB211_RS16165 (WP_082636014.1, 175 aa)
- RutF, NADH-flavin reductase (COG1853; EC 1.5.1.42): IB211_RS01000 (WP_242857394.1, 166 aa), IB211_RS06550 (WP_058117569.1, 183 aa), IB211_RS09340 (WP_033116475.1, 168 aa), IB211_RS12885 (WP_058118342.1, 184 aa)
- UraA, Xanthine/uracil permease (COG2233): IB211_RS11870 (WP_033118761.1, 430 aa), IB211_RS13530 (WP_058118416.1, 448 aa)
Not found in this genome: SsuD (COG2141), PncA (COG1335), YdfG (COG4221)

Pathway or system: Pyrimidine degradation.
